External stimuli response > symbiont > arbuscule branching > GRAS transcription factor (RAM1)
Aegilops tauschii, MapMan bin assignment (PLAZA 5.0)

Identifier: 26.10.2.1
Parent bin: External stimuli response > symbiont > arbuscule branching

Genes assigned to this bin (1):
- AET2Gv20190800
